KBase model GCF_000016325.1, a genome-scale metabolic model of Enterobacter sp. 638: subsystems with one or two reactions
The model file names no subsystems; reactions are grouped by the subsystem or pathway that their identifiers have in BiGG, VMH, KEGG or MetaCyc, so a group may be only a fragment of its pathway.

1. Isochorismate pyruvate-hydrolase, EC 3.3.2.1
   H2O + Isochorismate → Pyruvate + 2,3-Dihydroxy-2,3-dihydrobenzoate  (cytosol)
   Genes: ENT638_RS05900
2. 2,3-dihydro-2,3-dihydroxybenzoate:NAD+ oxidoreductase, EC 1.3.1.28
   NAD + 2,3-Dihydroxy-2,3-dihydrobenzoate → NADH + H+ + 2,3-Dihydroxybenzoate  (cytosol)
   Genes: ENT638_RS05905
Subsystem: Biosynthesis of siderophore group nonribosomal peptides

1. Sulfate adenyltransferase
   H2O + ATP + GTP + Sulfate ⇌ Phosphate + PPi + GDP + H+ + APS  (cytosol)
   Genes: ENT638_RS16655 and ENT638_RS16650
2. O3-acetyl-L-serine:thiosulfate 2-amino-2-carboxyethyltransferase (reducing, L-cysteine-forming), EC 2.5.1.47, 2.5.1.49
   H2S2O3 + O-Acetyl-L-serine + trdrd → Acetate + H+ + Sulfite + L-Cysteine + trdox  (cytosol)
   Genes: ENT638_RS15210
Subsystem: Cysteine Metabolism

1. S-ribosylhomocysteine lyase, EC 4.4.1.21
   S-Ribosylhomocysteine → Homocysteine + 4-5-dihydroxy-2-3-pentanedione  (cytosol)
   Genes: ENT638_RS16350
Subsystem: S-adenosyl-L-methionine cycle I

1. sn-glycerol 3-phosphate:ubiquinone-8 oxidoreductase, EC 1.1.5.3, 1.1.99.5
   Glycerol-3-phosphate + Ubiquinone-8 → Glycerone-phosphate + Ubiquinol-8  (cytosol)
   Genes: ENT638_RS19750 or (ENT638_RS14460 and ENT638_RS14465)
2. anaerobic glycerol-3-phosphate dehydrogenase, EC 1.1.5.3, 1.1.99.5
   Glycerol-3-phosphate + 2-Demethylmenaquinone 8 → Glycerone-phosphate + 2-Demethylmenaquinol 8  (cytosol)
   Genes: ENT638_RS19750 or (ENT638_RS14460 and ENT638_RS14465)
Subsystem: glycerol-3-phosphate to cytochrome bo oxidase electron transfer

1. D-arabinose-5-phosphate aldose-ketose-isomerase, EC 5.3.1.13
   D-Arabinose5-phosphate ⇌ D-Ribulose5-phosphate  (cytosol)
   Genes: ENT638_RS18720
Subsystem: superpathway of (Kdo)2-lipid A biosynthesis

1. diphosphate phosphohydrolase, EC 3.6.1.1
   H2O + PPi → 2 Phosphate + H+  (cytosol)
   Genes: ENT638_RS10600 and ENT638_RS02170
Subsystem: (aminomethyl)phosphonate degradation

1. L-Serine hydro-lyase (adding homocysteine), EC 4.2.1.22
   L-Serine + Homocysteine ⇌ H2O + Cystathionine  (cytosol)
   Genes: ENT638_RS09175
Subsystem: Methionine Metabolism

1. heptosyltransferase I (LPS core synthesis), EC 2.4.-.-
   3 H+ + kdo2-lipid a + ADP-L-glycero-D-manno-heptose ⇌ ADP + heptosyl-kdo2-lipidA  (cytosol)
   Genes: ENT638_RS00615
2. heptosyltransferase II (LPS core synthesis), EC 2.-.-.-
   ADP-L-glycero-D-manno-heptose + heptosyl-kdo2-lipidA ⇌ ADP + heptosyl-heptosyl-kdo2-lipidA  (cytosol)
   Genes: ENT638_RS00620
Subsystem: Lipid A-core biosynthesis (E. coli K-12)

1. Spermidine acetyltransferase, EC 2.3.1.57
   Acetyl-CoA + Spermidine → CoA + H+ + N1-Acetylspermidine  (cytosol)
   Genes: ENT638_RS09990
Subsystem: spermine and spermidine degradation I

1. H2Ot5
   H2O [cytosol] → H2O [extracellular space]
2. GLUt2
   L-Glutamate [extracellular space] + H+ [extracellular space] ⇌ L-Glutamate [cytosol] + H+ [cytosol]
   Genes: ENT638_RS01480
Subsystem: Transport, Vacuolar

1. 1D-myo-Inositol 1-phosphate phosphohydrolase, EC 3.1.3.25
   H2O + Inositol 1-phosphate → Phosphate + L-Inositol  (cytosol)
   Genes: ENT638_RS15645
2. 1D-myo-Inositol 4-phosphate phosphohydrolase, EC 3.1.3.25
   H2O + Inositol 4-phosphate → Phosphate + L-Inositol  (cytosol)
   Genes: ENT638_RS15645
Subsystem: Inositol phosphate metabolism

1. dihydroorotic acid (menaquinone-8), EC 1.3.3.1
   S-Dihydroorotate + Menaquinone 8 → Orotate + Menaquinol 8  (cytosol)
   Genes: ENT638_RS07610
Subsystem: Purine and Pyrimidine Biosynthesis

1. (5-Glutamyl)-peptide:amino-acid 5-glutamyltransferase, EC 2.3.2.2
   L-Glutamate + L-3-Cyanoalanine ⇌ H2O + gamma-Glutamyl-beta-cyanoalanine  (cytosol)
   Genes: ENT638_RS03930 and ENT638_RS19825
Subsystem: Cyanoamino acid metabolism

1. glycerol transport in/out via diffusion reversible
   Glycerol [cytosol] ⇌ Glycerol [extracellular space]
   Genes: ENT638_RS20895
Subsystem: glycerol degradation I

1. FMNH2:NAD+ oxidoreductase, EC 1.5.1.-, 1.5.1.29, 1.5.1.39
   NADH + FMN + 2 H+ → NAD + FMNH2  (cytosol)
   Genes: ENT638_RS07605
Subsystem: Butirosin and neomycin biosynthesis

1. trans-hexaprenyltranstransferase, EC 2.5.1.-, 2.5.1.30
   Isopentenyldiphosphate + all-trans-Hexaprenyl diphosphate → PPi + H+ + all-trans-Heptaprenyl diphosphate  (cytosol)
   Genes: ENT638_RS18670
Subsystem: Teichoic acid biosynthesis

1. acyl-CoA:sn-glycerol-3-phosphate 1-O-acyltransferase, EC 2.3.1.15
   Glycerol-3-phosphate + strcoa → CoA + 1-octadecanoyl-sn-glycerol 3-phosphate  (cytosol)
   Genes: ENT638_RS01320 or (ENT638_RS08345 and ENT638_RS17865)
Subsystem: superpathway of phospholipid biosynthesis I (bacteria)

1. Sedoheptulose 1,7-bisphosphate D-glyceraldehyde-3-phosphate-lyase, EC 4.1.2.-, 4.1.2.13
   Sedoheptulose 1,7-bisphosphate ⇌ Glycerone-phosphate + D-Erythrose4-phosphate  (cytosol)
   Genes: ENT638_RS17250 or ENT638_RS13995
2. D-Fructose 6-phosphate:D-glyceraldehyde-3-phosphate glycolaldehyde transferase, EC 2.2.1.1
   D-fructose-6-phosphate + Glyceraldehyde3-phosphate ⇌ D-Xylulose5-phosphate + D-Erythrose4-phosphate  (cytosol)
   Genes: (ENT638_RS17265 and ENT638_RS15300) or (ENT638_RS14645 and ENT638_RS12960) or (ENT638_RS12965 and ENT638_RS14650)
Subsystem: Carbon fixation in photosynthetic organisms

1. Undecaprenyl-diphospho-N-acetylmuramoyl-(N-acetylglucosamine)-, EC 6.3.1.2
   ATP + NH3 + Undecaprenyl-diphospho-N-acetylmuramoyl-(N-acetylglucosamine)-L-alanyl-D-glutamyl-L-lysyl-D-alanyl-D-alanine → ADP + Phosphate + H+ + Undecaprenyl-diphospho-N-acetylmuramoyl-(N-acetylglucosamine)-L-alanyl-D-glutaminyl-L-lysyl-D-alanyl-D-alanine  (cytosol)
   Genes: ENT638_RS21140
Subsystem: Peptidoglycan Metabolism

1. Acylamide aminohydrolase, EC 3.5.1.4
   H2O + Benzamide → NH3 + Benzoate  (cytosol)
   Genes: ENT638_RS06075 and ENT638_RS03935
2. 4-Nitrophenyl phosphate phosphohydrolase, EC 3.1.3.1, 3.1.3.2, 3.1.3.41
   H2O + 4-Nitrophenyl phosphate → Phosphate + PNP  (cytosol)
   Genes: ENT638_RS04440
Subsystem: Aminobenzoate degradation

1. Uridine permease
   H+ [extracellular space] + Uridine [extracellular space] ⇌ H+ [cytosol] + Uridine [cytosol]
   Genes: ENT638_RS05565 and ENT638_RS17400
2. cellobiose transport via PEP:Pyr PTS
   Phosphoenolpyruvate [cytosol] + CELB [extracellular space] ⇌ Pyruvate [cytosol] + cellobiose 6-phoshate [cytosol]
   Genes: (ENT638_RS00195 and ENT638_RS00185 and ENT638_RS15405 and ENT638_RS16970 and ENT638_RS06870 and ENT638_RS02750) or (ENT638_RS01075 and ENT638_RS11730 and ENT638_RS00200)
Subsystem: Transport, periplasmatic

1. ATP:lipoate adenylyltransferase, EC 2.7.7.63
   ATP + Lipoate ⇌ PPi + Lipoyl-AMP  (cytosol)
   Genes: ENT638_RS02855
Subsystem: Lipoic acid metabolism

1. Superoxide:superoxide oxidoreductase, EC 1.15.1.1
   2 H+ + 2 O2- → O2 + H2O2  (cytosol)
   Genes: ENT638_RS20980 or ENT638_RS09290 or ENT638_RS09340
Subsystem: superoxide radicals degradation

1. FAD-dependent malate dehydrogenase, EC 1.1.5.4, 1.1.99.16
   L-Malate + Ubiquinone-8 → Oxaloacetate + Ubiquinol-8  (cytosol)
   Genes: ENT638_RS14380
Subsystem: TCA cycle VII (acetate-producers)

1. D-Glucose-1-phosphate phosphohydrolase, EC 3.1.3.10
   H2O + Glucose-1-phosphate → Phosphate + D-Glucose  (cytosol)
   Genes: ENT638_RS07895
Subsystem: glucose and glucose-1-phosphate degradation

1. dTDP-4-amino-4,6-dideoxy-D-glucose:2-oxoglutarate aminotransferase, EC 2.6.1.33
   2-Oxoglutarate + dTDP-4-amino-4,6-dideoxy-D-glucose ⇌ L-Glutamate + dTDP-4-oxo-6-deoxy-D-glucose  (cytosol)
   Genes: ENT638_RS20615
Subsystem: Polyketide sugar unit biosynthesis

1. NADH dehydrogenase (ubiquinone-8 & 3.5 protons), EC 1.6.5.3
   NADH [cytosol] + 4.5 H+ [cytosol] + Ubiquinone-8 [cytosol] ⇌ NAD [cytosol] + 3.5 H+ [extracellular space] + Ubiquinol-8 [cytosol]
   Genes: ENT638_RS14580 and ENT638_RS14590 and ENT638_RS14585 and ENT638_RS14570 and ENT638_RS14545 and ENT638_RS14595 and ENT638_RS14565 and ENT638_RS14575 and ENT638_RS14550 and ENT638_RS14535 and ENT638_RS14555 and ENT638_RS14540 and ENT638_RS14560
Subsystem: Oxidoreduction of electron transfer metabolites

1. Farnesyl diphosphate:Isopentenyl diphosphate farnesyl cistransferase, EC 2.5.1.-
   Isopentenyldiphosphate + Farnesyldiphosphate → PPi + H+ + trans,trans,cis-Geranylgeranyl diphosphate  (cytosol)
   Genes: ENT638_RS03685
Subsystem: rubber biosynthesis

1. D-Amino acid dehydrogenase, EC 1.4.99.1
   H2O + FAD + H+ + D-Alanine ⇌ NH3 + Pyruvate + FADH2  (cytosol)
   Genes: ENT638_RS12190
Subsystem: Alanine and Aspartate Metabolism

1. rxn11040, EC 1.1.1.343, 1.1.1.44
   NAD + 6-Phospho-D-gluconate ⇌ NADH + CO2 + D-Ribulose5-phosphate  (cytosol)
   Genes: ENT638_RS13655
Subsystem: heterolactic fermentation

1. F(1)-ATPase, EC 3.6.3.14, 7.1.2.2
   ADP [cytosol] + Phosphate [cytosol] + 4 H+ [extracellular space] ⇌ H2O [cytosol] + ATP [cytosol] + 3 H+ [cytosol]
   Genes: ENT638_RS21330 and ENT638_RS21340 and ENT638_RS21305 and ENT638_RS21325 and ENT638_RS21335 and ENT638_RS21345
Subsystem: ATP biosynthesis

1. 6-phospho-beta-glucosidase
   H2O + Salicin-6P → D-glucose-6-phosphate + Saligenin  (cytosol)
   Genes: ENT638_RS15435 and ENT638_RS06865 and ENT638_RS17165 and ENT638_RS20430 and ENT638_RS14140
Subsystem: Carbohydrates and related molecules

1. S-adenosyl-L-methionine:uroporphyrinogen-III C-methyltransferase, EC 2.1.1.107
   S-Adenosyl-L-methionine + UroporphyrinogenIII ⇌ S-Adenosyl-homocysteine + H+ + Precorrin 1  (cytosol)
   Genes: ENT638_RS19555
2. S-adenosyl-L-methionine:precorrin-1 C-methyltransferase, EC 2.1.1.107
   S-Adenosyl-L-methionine + Precorrin 1 ⇌ S-Adenosyl-homocysteine + Precorrin 2  (cytosol)
   Genes: ENT638_RS19555
Subsystem: adenosylcobalamin biosynthesis II (aerobic)

1. alanine racemase, EC 5.1.1.1
   L-Alanine ⇌ D-Alanine  (cytosol)
   Genes: ENT638_RS12185 and ENT638_RS01380
2. D-AlanineD-Alanine ligase (ADP-forming), EC 6.3.2.4
   ATP + 2 D-Alanine → ADP + Phosphate + H+ + Ala-Ala  (cytosol)
Subsystem: D-Alanine metabolism

1. D-lactate dehydrogenase, EC 1.1.-.-, 1.1.2.4, 1.1.5.-
   D-Lactate + Ubiquinone-8 → Pyruvate + Ubiquinol-8  (cytosol)
   Genes: ENT638_RS10055 and ENT638_RS14105
Subsystem: superpathway of methylglyoxal degradation

1. dihydronicotinamide adenine dinucleotide-coenzyme Q reductase, EC 1.6.5.2, 1.6.5.3, 1.6.5.9
   NADH + H+ + Ubiquinone-8 → NAD + Ubiquinol-8  (cytosol)
   Genes: ENT638_RS08440
2. fumarate reductase complex (i.e. FRD, involved in anaerobic respiration, repressed in aerobic respiration), EC 1.3.5.1, 1.3.99.1
   Succinate + Ubiquinone-8 ⇌ Fumarate + Ubiquinol-8  (cytosol)
   Genes: (ENT638_RS06430 and ENT638_RS01815) or (ENT638_RS13185 and ENT638_RS01805 and ENT638_RS01800 and ENT638_RS06425 and ENT638_RS06420) or (ENT638_RS06435 and ENT638_RS06430 and ENT638_RS01815 and ENT638_RS01810)
Subsystem: aerobic respiration I (cytochrome c)

1. geranylgeranyl-diphosphate:isopentenyl-diphosphate transtransferase, EC 2.5.1.81
   Isopentenyldiphosphate + Geranylgeranyl diphosphate → PPi + H+ + pendp  (cytosol)
   Genes: ENT638_RS18670
Subsystem: ophiobolin F biosynthesis

1. UDP-N-acetyl-D-glucosamine:undecaprenyl-phosphate N-acetyl-D-glucosamine phosphotransferase, EC 2.7.8.33
   UDP-N-acetylglucosamine + Undecaprenylphosphate ⇌ UMP + Undecaprenyl diphospho N-acetyl-glucosamine  (cytosol)
   Genes: ENT638_RS20640
Subsystem: enterobacterial common antigen biosynthesis

1. PPTT, EC 2.5.1.-, 2.5.1.33
   Isopentenyldiphosphate + pendp → PPi + H+ + all-trans-Hexaprenyl diphosphate  (cytosol)
   Genes: ENT638_RS18670
Subsystem: Quinone Biosynthesis

1. ATP:selenide, water phosphotransferase, EC 2.7.9.3
   H2O + ATP + Selenide ⇌ Phosphate + AMP + 2 H+ + Selenophosphate  (cytosol)
   Genes: ENT638_RS08740
Subsystem: Selenocompound metabolism

1. S-methylmethionine homocysteine transmethylase, EC 2.1.1.10
   Homocysteine + S-Methyl-L-methionine ⇌ 2 L-Methionine + H+  (cytosol)
   Genes: ENT638_RS04305
Subsystem: L-methionine salvage from L-homocysteine

1. pyruvic (cytochrome b1) dehydrogenase, EC 1.2.2.2, 1.2.5.1
   H2O + Pyruvate + Ubiquinone-8 → CO2 + Acetate + Ubiquinol-8  (cytosol)
   Genes: ENT638_RS07265
Subsystem: pyruvate to cytochrome bo oxidase electron transfer

1. acyl-coenzyme A ligase, EC 6.2.1.3
   ATP + CoA + ocdca → PPi + AMP + H+ + strcoa  (cytosol)
   Genes: ENT638_RS12955 and ENT638_RS12250
2. acyl-coenzyme A ligase, EC 6.2.1.3
   ATP + CoA + Myristic acid → PPi + AMP + H+ + Myristoyl-CoA  (cytosol)
   Genes: ENT638_RS12955 and ENT638_RS12250
Subsystem: long-chain fatty acid activation

1. O-Succinyl-L-homoserine succinate-lyase (adding cysteine), EC 2.5.1.48
   Succinate + H+ + Cystathionine ⇌ L-Cysteine + O-Succinyl-L-homoserine  (cytosol)
   Genes: ENT638_RS20840
Subsystem: Methionine and cysteine metabolism

1. 3-Hydroxy-2-methylpropanoate:NAD+ oxidoreductase, EC 1.1.1.31
   NAD + 3-Hydroxyisobutyrate ⇌ NADH + H+ + 3-Oxo-2-methylpropanoate  (cytosol)
   Genes: ENT638_RS14840 and ENT638_RS20350
2. 3-isopropylmalate dehydrogenase
   NAD + 2-Isopropylmalate → NADH + CO2 + 4MOP  (cytosol)
Subsystem: Valine, leucine, and isoleucine metabolism

1. Succinate:(acceptor) oxidoreductase, EC 1.3.99.1
   Fumarate + FADH2 → FAD + Succinate + H+  (cytosol)
   Genes: ENT638_RS06420 or ENT638_RS06425 or (ENT638_RS06435 and ENT638_RS06430 and ENT638_RS01815 and ENT638_RS01810) or ENT638_RS01800 or ENT638_RS13185 or ENT638_RS01805
Subsystem: Carbon fixation pathways in prokaryotes

1. 2-Oxoglutarate dehydrogenase complex, EC 1.2.1.M9, 1.2.4.2, 1.8.1.4
   NAD + CoA + 2-Oxoglutarate ⇌ NADH + CO2 + Succinyl-CoA  (cytosol)
   Genes: ENT638_RS06440 or ENT638_RS06445
Subsystem: superpathway of cytosolic glycolysis (plants), pyruvate dehydrogenase and TCA cycle

1. potassium transport out via proton antiport, EC 2.A.37.-.-
   H+ [extracellular space] + K+ [cytosol] ⇌ H+ [cytosol] + K+ [extracellular space]
   Genes: ENT638_RS20335 or ENT638_RS19185
Subsystem: Channel-type facilitator

1. AMID5, EC 3.5.1.4
   H2O + Acrylamide → NH3 + Acrylate  (cytosol)
   Genes: ENT638_RS06075 and ENT638_RS03935
Subsystem: Styrene degradation

1. UDPglucose:D-glucose-6-phosphate 1-alpha-D-glucosyltransferase, EC 2.4.1.15
   UDP-glucose + D-glucose-6-phosphate ⇌ UDP + Trehalose 6-phosphate  (cytosol)
   Genes: ENT638_RS12735
Subsystem: trehalose biosynthesis I

1. adenylate kinase (Inorganic triphosphate)
   AMP + Triphosphate ⇌ ADP + PPi  (cytosol)
   Genes: ENT638_RS04945
Subsystem: Nucleotide Metabolism

1. arsenite transporter via uniport
   Arsenite [cytosol] ⇌ Arsenite [extracellular space]
   Genes: ENT638_RS21790
Subsystem: arsenic detoxification (mammals)

1. (S)-dihydroorotate:quinone oxidoreductase, EC 1.3.3.1, 1.3.5.2
   S-Dihydroorotate + Ubiquinone-8 → Orotate + Ubiquinol-8  (cytosol)
   Genes: ENT638_RS07610
Subsystem: superpathway of histidine, purine, and pyrimidine biosynthesis

1. Indole-3-acetamide amidohydrolase, EC 3.5.1.4
   H2O + Indole-3-acetamide → NH3 + Indoleacetate  (cytosol)
   Genes: ENT638_RS06075 and ENT638_RS03935
Subsystem: Tryptophan metabolism

1. Ferredoxin:NADP+ oxidoreductase, EC 1.18.1.2
   NADP + H+ + Reducedferredoxin ⇌ NADPH + Oxidizedferredoxin  (cytosol)
   Genes: ENT638_RS20910
Subsystem: Respiration

1. ATP:Sedoheptulose 7-phosphate 1-phosphotransferase, EC 2.7.1.11
   ATP + Sedoheptulose7-phosphate ⇌ ADP + H+ + Sedoheptulose 1,7-bisphosphate  (cytosol)
   Genes: ENT638_RS20945
Subsystem: sedoheptulose bisphosphate bypass

1. pyruvate carboxy-lyase (acetaldehyde-forming), EC 4.1.1.1
   Pyruvate + H+ ⇌ CO2 + Acetaldehyde  (cytosol)
   Genes: ENT638_RS15085
Subsystem: pyruvate fermentation to ethanol II

1. S-adenosyl-L-methionine:(E)-prop-1-ene-1,2,3-tricarboxylate 2'-O-methyltransferase, EC 2.1.1.144
   S-Adenosyl-L-methionine + trans-Aconitate ⇌ S-Adenosyl-homocysteine + (E)-3-(Methoxycarbonyl)pent-2-enedioate  (cytosol)
   Genes: ENT638_RS10440
Subsystem: Alternate Carbon

1. glycinamide ribonucleotide transformylase, EC 2.1.2.-
   ATP + Formate + GAR → ADP + Phosphate + H+ + N-Formyl-GAR  (cytosol)
   Genes: ENT638_RS12465
Subsystem: superpathway of purine nucleotides de novo biosynthesis II

1. D-glucose-6-phosphate:NADP+ 1-oxidoreductase, EC 1.1.1.363, 1.1.1.49
   NADP + D-glucose-6-phosphate ⇌ NADPH + H+ + 6-phospho-D-glucono-1-5-lactone  (cytosol)
   Genes: ENT638_RS12480
Subsystem: pentose phosphate pathway (oxidative branch) I

1. fatty-acid--CoA ligase (octadecenoate)
   ATP + CoA + octadecenoate → PPi + AMP + Octadecenoyl-CoA  (cytosol)
   Genes: ENT638_RS12955 and ENT638_RS12250
Subsystem: Fatty acid activation

1. 4-methyl-2-oxopentanoate:NAD+ oxidoreductase (CoA-mehtylpropanoylating), EC 1.2.1.25
   NAD + CoA + 4MOP → NADH + CO2 + Isovaleryl-CoA  (cytosol)
Subsystem: L-leucine degradation I

1. b-ketoacyl synthetase (n-C18:1)
   15 NADPH + Acetyl-CoA + 22 H+ + 8 Malonyl-CoA → 7 H2O + 15 NADP + 9 CoA + 8 CO2 + octadecenoate  (cytosol)
Subsystem: Fatty acid synthesis

1. L-Aspartate-4-semialdehyde hydro-lyase (adding pyruvate and cyclizing), EC 4.2.1.52
   Pyruvate + L-Aspartate4-semialdehyde → 2 H2O + H+ + Dihydrodipicolinate  (cytosol)
Subsystem: L-lysine biosynthesis I

1. b-ketoacyl synthetase (n-C14:0)
   12 NADPH + Acetyl-CoA + 17 H+ + 6 Malonyl-CoA → 5 H2O + 12 NADP + 7 CoA + 6 CO2 + Myristic acid  (cytosol)
Subsystem: Lipids